Histidine metabolism in Prevotella nigrescens F0103
Subsystem of AGORA2 Prevotella nigrescens F0103, a genome-scale metabolic model of Prevotella nigrescens F0103, version 2.01. It holds 5 reactions and 9 genes.
Reactions are grouped by the subsystem they have in other AGORA2 strains.

reaction | equation | compartment | EC | gene rule | PMID
4-imidazolone-5-propanoate:oxygen oxidoreductase | Hydrogen peroxide + Hydantoin-5-propionate <-> 4-Imidazolone-5-propanoate + H2O + O2 | cytoplasm | - | nrdD | -
Imidazolonepropionase | 4-Imidazolone-5-propanoate + H2O -> N-Formimidoyl-L-glutamate + H+ | cytoplasm | 3.5.2.7 | WP_004362179.1 or HMPREF0662_RS01550 | -
formimidoylglutamase | N-Formimidoyl-L-glutamate + H2O + H+ -> Formamide + L-glutamate | cytoplasm | 3.5.3.8 | HMPREF0662_RS08025 or HMPREF0662_RS10365 | -
Histidase | L-histidine -> Ammonium + Urocanate | cytoplasm | 4.3.1.3 | HMPREF0662_RS01555 or hutH | -
Urocanase | H2O + Urocanate -> 4-Imidazolone-5-propanoate | cytoplasm | 4.2.1.49 | WP_004362183.1 or HMPREF0662_RS01560 | -